S-adenosylmethioninamine biosynthesis in Gossypium barbadense

Class: Amine and polyamine biosynthesis. Proteins placed by automatic annotation (unreviewed entries).

Sub-pathway: S-adenosylmethioninamine from S-adenosyl-L-methionine
Step 1 of 1: adenosylmethionine decarboxylase (EC 4.1.1.50). Genes: ES319_A13G109000v1 (A0A2P5X469), ES319_A08G041100v1 (A0A2P5Y1F8), ES319_A09G246900v1 (A0A2P5YMI5), ES319_D13G101400v1 (A0A5J5NNY9), ES319_D10G179800v1 (A0A5J5PWE1), ES319_D09G252900v1 (A0A5J5Q9A1), ES319_D08G044000v1 (A0A5J5QG36), ES319_D05G009200v1 (A0A5J5R6E6), ES319_D02G057100v1 (A0A5J5S8U2), ES319_D02G152100v1 (A0A5J5SD28), ES319_A10G115100v1 (A0A5J5U5G3), ES319_A05G008900v1 (A0A5J5VKJ2), ES319_A03G119300v1 (A0A5J5WEQ8), ES319_A02G048900v1 (A0A5J5WMI4)
  S-adenosyl-L-methionine + H(+) = S-adenosyl 3-(methylsulfanyl)propylamine + CO2 [RHEA:15981]
